Plant reproduction > flowering > floral meristem identity control > accessory protein (LMI2)
Beta vulgaris subsp. vulgaris, MapMan bin assignment (MapMan store resource 534)

Identifier: 28.1.4.3
Parent bin: Plant reproduction > flowering > floral meristem identity control

Genes assigned to this bin (1):
- bv1_005970_qxpi
